Butanoate metabolism in Clostridium chromiireducens

Class: Lipid metabolism. Proteins placed by automatic annotation (unreviewed entries).

Other members. Genes: mmgB (CLCHR_16010, A0A1V4IUC5)
